# Lysine degradation - Ricinus communis (castor bean)
KEGG pathway rcu00310
Organism: Ricinus communis (castor bean) (Eukaryotes > Plants > Eudicots > Spurge family)
Genes are placed on KEGG's reference pathway by orthology. The organism may not use every step.
Class: Metabolism > Amino acid metabolism

Reactions:
Crotonoyl-CoA => (S)-3-Hydroxybutanoyl-CoA. (S)-3-Hydroxybutanoyl-CoA <=> Crotonoyl-CoA + H2O (R03026, EC 4.2.1.17). Catalysed by enoyl-CoA hydratase: 8258826.
Acetoacetyl-CoA => Acetyl-CoA. 2 Acetyl-CoA <=> CoA + Acetoacetyl-CoA (R00238, EC 2.3.1.9). Catalysed by acetyl-CoA C-acetyltransferase: 8280756, 8289695.
L-Lysine => N6-(L-1,3-Dicarboxypropyl)-L-lysine. N6-(L-1,3-Dicarboxypropyl)-L-lysine + NADP+ + H2O <=> L-Lysine + 2-Oxoglutarate + NADPH + H+ (R00716, EC 1.5.1.8). Catalysed by alpha-aminoadipic semialdehyde synthase: 8259021.
N6-(L-1,3-Dicarboxypropyl)-L-lysine <=> L-2-Aminoadipate 6-semialdehyde. N6-(L-1,3-Dicarboxypropyl)-L-lysine + NAD+ + H2O <=> L-Glutamate + L-2-Aminoadipate 6-semialdehyde + NADH + H+ (R02313, EC 1.5.1.9). Catalysed by alpha-aminoadipic semialdehyde synthase: 8259021.
L-2-Aminoadipate 6-semialdehyde => L-2-Aminoadipate. L-2-Aminoadipate 6-semialdehyde + NAD+ + H2O <=> L-2-Aminoadipate + NADH + H+ (R03102, EC 1.2.1.31). Catalysed by aldehyde dehydrogenase family 7 member A1: 8259358.
L-2-Aminoadipate 6-semialdehyde => L-2-Aminoadipate. L-2-Aminoadipate 6-semialdehyde + NADP+ + H2O <=> L-2-Aminoadipate + NADPH + H+ (R03103, EC 1.2.1.31). Catalysed by aldehyde dehydrogenase family 7 member A1: 8259358.
[Dihydrolipoyllysine-residue succinyltransferase] S-glutaryldihydrolipoyllysine => Glutaryl-CoA. Glutaryl-CoA + Enzyme N6-(dihydrolipoyl)lysine <=> CoA + [Dihydrolipoyllysine-residue succinyltransferase] S-glutaryldihydrolipoyllysine (R02571, EC 2.3.1.61). Catalysed by 2-oxoglutarate dehydrogenase E2 component (dihydrolipoamide succinyltransferase): 8266247.
Enzyme N6-(dihydrolipoyl)lysine => Enzyme N6-(lipoyl)lysine. Enzyme N6-(dihydrolipoyl)lysine + NAD+ <=> Enzyme N6-(lipoyl)lysine + NADH + H+ (R07618, EC 1.8.1.4). Catalysed by dihydrolipoyl dehydrogenase: 8258791, 8261311.
L-Pipecolate => (S)-2,3,4,5-Tetrahydropyridine-2-carboxylate. L-Pipecolate + Oxygen <=> (S)-2,3,4,5-Tetrahydropyridine-2-carboxylate + Hydrogen peroxide (R02204, EC 1.5.3.7). Catalysed by sarcosine oxidase / L-pipecolate oxidase: 8272784.
Protein lysine => Protein N6-methyl-L-lysine. Protein lysine + S-Adenosyl-L-methionine <=> Protein N6-methyl-L-lysine + S-Adenosyl-L-homocysteine (R03875, EC 2.1.1.354, 2.1.1.355, 2.1.1.356, 2.1.1.357, 2.1.1.368, 2.1.1.369, 2.1.1.60). Catalysed by [histone H3]-lysine9 N-trimethyltransferase EHMT: 8269020, 8273097, 8265757; [histone H3]-lysine4/36 N-trimethyltransferase SMYD: 8274129; [histone H3]-lysine27 N-trimethyltransferase EZH2: 8267339; [histone H3]-lysine36 N-dimethyltransferase SETMAR: 8286504; calmodulin-lysine N-methyltransferase: 8260666; [histone H3]-lysine4 N-trimethyltransferase ATXR3: 8277361; [histone H3]-lysine9 N-dimethyltransferase: 8276339; [histone H3]-lysine27 N-methyltransferase: 8275573, 8259125.
Protein N6-methyl-L-lysine => Protein N6,N6-dimethyl-L-lysine. S-Adenosyl-L-methionine + Protein N6-methyl-L-lysine <=> S-Adenosyl-L-homocysteine + Protein N6,N6-dimethyl-L-lysine (R04866, EC 2.1.1.354, 2.1.1.355, 2.1.1.356, 2.1.1.357, 2.1.1.368, 2.1.1.60). Catalysed by [histone H3]-lysine9 N-trimethyltransferase EHMT: 8269020, 8273097, 8265757; [histone H3]-lysine4/36 N-trimethyltransferase SMYD: 8274129; [histone H3]-lysine27 N-trimethyltransferase EZH2: 8267339; [histone H3]-lysine36 N-dimethyltransferase SETMAR: 8286504; calmodulin-lysine N-methyltransferase: 8260666; [histone H3]-lysine4 N-trimethyltransferase ATXR3: 8277361; [histone H3]-lysine9 N-dimethyltransferase: 8276339.
Protein N6,N6-dimethyl-L-lysine => Protein N6,N6,N6-trimethyl-L-lysine. S-Adenosyl-L-methionine + Protein N6,N6-dimethyl-L-lysine <=> S-Adenosyl-L-homocysteine + Protein N6,N6,N6-trimethyl-L-lysine (R04867, EC 2.1.1.354, 2.1.1.355, 2.1.1.356, 2.1.1.60). Catalysed by [histone H3]-lysine9 N-trimethyltransferase EHMT: 8269020, 8273097, 8265757; [histone H3]-lysine4/36 N-trimethyltransferase SMYD: 8274129; [histone H3]-lysine27 N-trimethyltransferase EZH2: 8267339; calmodulin-lysine N-methyltransferase: 8260666; [histone H3]-lysine4 N-trimethyltransferase ATXR3: 8277361.
4-Trimethylammoniobutanal => 4-Trimethylammoniobutanoate. 4-Trimethylammoniobutanal + NAD+ + H2O <=> 4-Trimethylammoniobutanoate + NADH + H+ (R03283, EC 1.2.1.3). Catalysed by aldehyde dehydrogenase (NAD+): 8289031, 8282865, 107262387, 8277775, 8282568; aldehyde dehydrogenase family 7 member A1: 8259358.

Compounds on the reference map, across all species:
Acetyl-CoA; 2-Oxoglutarate; Glycine; Succinate; L-Lysine; Thiamin diphosphate; Butanoyl-CoA; Acetoacetate; 2-Oxoadipate; Acetoacetyl-CoA; L-Pipecolate; 5-Aminopentanoate; N6-(L-1,3-Dicarboxypropyl)-L-lysine; (S)-2,3,4,5-Tetrahydropyridine-2-carboxylate; Carnitine; Glutarate; Glutaryl-CoA; D-Lysine; Crotonoyl-CoA; L-2-Aminoadipate; 5-Aminopentanamide; (R)-2-Hydroxyglutarate; (3S)-3,6-Diaminohexanoate; (S)-3-Hydroxybutanoyl-CoA; 4-Trimethylammoniobutanal; 4-Trimethylammoniobutanoate; (3S,5S)-3,5-Diaminohexanoate; Procollagen 5-hydroxy-L-lysine; (3S)-3-Hydroxy-N6,N6,N6-trimethyl-L-lysine; Cadaverine; Protein lysine; N6-Acetyl-L-lysine; 5-Acetamidopentanoate; (S)-2-Hydroxyglutarate; 6-Amino-2-oxohexanoate; 5-Oxopentanoate; 5-Phosphooxy-L-lysine; (S)-5-Amino-3-oxohexanoic acid; N6,N6,N6-Trimethyl-L-lysine; D-Lysopine; L-2-Aminoadipate 6-semialdehyde; Delta1-Piperideine-2-carboxylate; 5-(D-Galactosyloxy)-L-lysine-procollagen; (2R,5S)-2,5-Diaminohexanoate; L-3-Aminobutyryl-CoA; Protein N6-methyl-L-lysine; Protein N6,N6-dimethyl-L-lysine; Protein N6,N6,N6-trimethyl-L-lysine; 6-Acetamido-2-oxohexanoate; 2-Amino-5-oxohexanoate; [Dihydrolipoyllysine-residue succinyltransferase] S-glutaryldihydrolipoyllysine; 5-Aminopentanal; Enzyme N6-(lipoyl)lysine; Enzyme N6-(dihydrolipoyl)lysine; L-Hydroxylysine; 4-Carboxy-1-hydroxybutyryl-ThPP

Related pathways:
Citrate cycle (TCA cycle); Lysine biosynthesis; Biotin metabolism
